Organism: Acinetobacter tjernbergiae DSM 14971 = CIP 107465. Proteins placed by automatic annotation (unreviewed entries).

Sub-pathway: L-seryl-tRNA(Sec) from L-serine and tRNA(Sec)
Step 1 of 1: serine--tRNA ligase (EC 6.1.1.11). Genes: serS (F990_00051, V2V9C6)
  tRNA(Sec) + L-serine + ATP = L-seryl-tRNA(Sec) + AMP + diphosphate + H(+) [RHEA:42580]
  tRNA(Ser) + L-serine + ATP = L-seryl-tRNA(Ser) + AMP + diphosphate + H(+) [RHEA:12292]

Pathway: selenocysteinyl-tRNA(Sec) biosynthesis (aminoacyl-trna biosynthesis) in Acinetobacter tjernbergiae DSM 14971 = CIP 107465.
